Translation factors in Rubrivivax gelatinosus IL144

Genome GCF_000284255.1 (Betaproteobacteria); 13 of 21 orthologous groups present.

- SUI1, Translation initiation factor 1 (eIF-1/SUI1) (COG0023): RGE_RS08135 (WP_043784953.1, 125 aa)
- TufA, Translation elongation factor EF-Tu, a GTPase (COG0050): RGE_RS01530 (WP_014426547.1, 396 aa)
- Pth, Peptidyl-tRNA hydrolase (COG0193; EC 3.1.1.29): RGE_RS04260 (WP_014427082.1, 213 aa)
  an N-acyl-L-alpha-aminoacyl-tRNA + H2O = an N-acyl-L-amino acid + a tRNA + H(+)
- PrfA, Protein chain release factor RF1 (COG0216): RGE_RS20690 (WP_014430429.1, 364 aa)
- Efp, Translation elongation factor P (EF-P)/translation initiation factor 5A (eIF-5A) (COG0231): RGE_RS07965 (WP_009855330.1, 184 aa)
- Tsf, Translation elongation factor EF-Ts (COG0264): RGE_RS13310 (WP_014428939.1, 306 aa)
- InfC, Translation initiation factor IF-3 (COG0290): RGE_RS11950 (WP_014428656.1, 178 aa)
- InfA, Translation initiation factor IF-1 (COG0361): RGE_RS18570 (WP_014429995.1, 88 aa)
- FusA, Translation elongation factor EF-G, a GTPase (COG0480): RGE_RS01595 (WP_014426558.1, 701 aa), RGE_RS02670 (WP_014426761.1, 676 aa), RGE_RS21390 (WP_014430570.1, 686 aa)
- InfB, Translation initiation factor IF-2, a GTPase (COG0532): RGE_RS13765 (WP_014429024.1, 980 aa)
- PrfB, Protein chain release factor PrfB (COG1186): RGE_RS00820 (WP_014426405.1, 135 aa), RGE_RS09040 (WP_148280147.1, 367 aa)
- SelB, Selenocysteine-specific translation elongation factor SelB (COG3276): RGE_RS05595 (WP_014427349.1, 645 aa)
- PrfC, Peptide chain release factor RF-3 (COG4108): RGE_RS00445 (WP_014426329.1, 546 aa)
Not found in this genome: SUI2 (COG1093), GCD2 (COG1184), eRF1 (COG1503), GCD7 (COG1601), TIF6 (COG1976), EFB1 (COG2092), TEF1 (COG5256), GCD11 (COG5257)
